Organism: Thermoanaerobacterium aotearoense SCUT27. Proteins placed by automatic annotation (unreviewed entries).

Sub-pathway: phosphatidylglycerol from CDP-diacylglycerol
Step 1 of 2: CDP-diacylglycerol--glycerol-3-phosphate 1-phosphatidyltransferase (EC 2.7.8.5). Genes: V518_1586 (W9EAR5), V518_0661 (W9EB52)
  a CDP-1,2-diacyl-sn-glycerol + sn-glycerol 3-phosphate = a 1,2-diacyl-sn-glycero-3-phospho-(1'-sn-glycero-3'-phosphate) + CMP + H(+) [RHEA:12593]

Pathway: phosphatidylglycerol biosynthesis (phospholipid metabolism) in Thermoanaerobacterium aotearoense SCUT27.
